Coenzyme metabolism > iron-sulfur cluster assembly machinery > plastidial SUF system > transfer phase > redox-dependent regulator (BolA2)
Cardamine hirsuta, MapMan bin assignment (PLAZA 5.0)

Identifier: 7.11.1.2.6
Parent bin: Coenzyme metabolism > iron-sulfur cluster assembly machinery > plastidial SUF system > transfer phase

Genes assigned to this bin (2):
- CARHR203570
- CARHR278670
